Chorismate biosynthesis in Lysobacter capsici AZ78

Class: Metabolic intermediate biosynthesis. Proteins placed by automatic annotation (unreviewed entries).

Sub-pathway: chorismate from D-erythrose 4-phosphate and phosphoenolpyruvate
Step 2 of 7: 3-dehydroquinate synthase (EC 4.2.3.4). Genes: aroB (AZ78_1796, A0A108U812)
  7-phospho-2-dehydro-3-deoxy-D-arabino-heptonate = 3-dehydroquinate + phosphate [RHEA:21968]
Step 3 of 7: 3-dehydroquinate dehydratase (EC 4.2.1.10). Genes: AZ78_5041 (A0A108U4G2), aroQ (AZ78_2201, A0A108U8S3), AZ78_1365 (A0A120AG00)
  3-dehydroquinate = 3-dehydroshikimate + H2O [RHEA:21096]
Step 4 of 7: shikimate dehydrogenase (NADP(+)) (EC 1.1.1.25). Genes: aroE (AZ78_3444, A0A108UB43)
  shikimate + NADP(+) = 3-dehydroshikimate + NADPH + H(+) [RHEA:17737]
Step 5 of 7: shikimate kinase (EC 2.7.1.71). Genes: aroK (AZ78_1795, A0A108U801)
  shikimate + ATP = 3-phosphoshikimate + ADP + H(+) [RHEA:13121]
Step 6 of 7: 3-phosphoshikimate 1-carboxyvinyltransferase (EC 2.5.1.19). Genes: aroA (AZ78_0867, A0A120AFP6)
  3-phosphoshikimate + phosphoenolpyruvate = 5-O-(1-carboxyvinyl)-3-phosphoshikimate + phosphate [RHEA:21256]
Step 7 of 7: chorismate synthase (EC 4.2.3.5). Genes: aroC (AZ78_0126, A0A108U4U2)
  5-O-(1-carboxyvinyl)-3-phosphoshikimate = chorismate + phosphate [RHEA:21020]
